EMBL GEMs Paenibacillus fonticola DSM 21315: Methionine Metabolism
Organism: Paenibacillus fonticola DSM 21315
19 reactions and 16 genes.
The model file names no subsystems; reactions are grouped by the subsystem or pathway that their identifiers have in BiGG, VMH, KEGG or MetaCyc, so a group may be only a fragment of its pathway.

- O2 + 1 2 dihydroxy 3 keto 5 methylthiopentene => Formate + 2-keto-4-methylthiobutyrate in the cytosol. 1 2 dihydroxy 3 keto 5 methylthiopentene dioxygenase  2 keto 4 methylthiobutyrate, encoded by WP_019638621.1.
- Acetyl-CoA + L-Homoserine <=> CoA + O Acetyl L homoserine in the cytosol. Homoserine O trans acetylase (EC 2.3.1.31), encoded by WP_019635312.1 or WP_019637595.1 or WP_026342314.1.
- Hydrogen sulfide + O Acetyl L homoserine => Acetate + H+ + L-Homocysteine in the cytosol. O acetylhomoserine  thiol  lyase (EC 2.5.1.49), encoded by WP_019637595.1 or WP_019638418.1.
- S-Adenosyl-L-homocysteine + H2O <=> Adenosine + L-Homocysteine in the cytosol. Adenosylhomocysteinase (EC 3.3.1.1), encoded by WP_019636243.1.
- L-Homocysteine + L-Serine => L-Cystathionine + H2O in the cytosol. Cystathionine beta synthase (EC 4.2.1.22), encoded by WP_019640714.1.
- L-Cystathionine + H2O => 2-Oxobutanoate + L-Cysteine + Ammonium in the cytosol. Cystathionine g lyase (EC 4.4.1.1), encoded by WP_019638418.1.
- L-Cysteine + O Acetyl L homoserine => Acetate + L-Cystathionine + H+ in the cytosol. Metb1 (EC 2.5.1.48), encoded by WP_019638418.1.
- L-Cystathionine + H2O => L-Homocysteine + Ammonium + Pyruvate in the cytosol. Cystathionine b-lyase (EC 4.4.1.8), encoded by WP_019638387.1 or WP_019638417.1 or WP_019638418.1.
- S-Adenosyl-L-methionine + L-Homocysteine => S-Adenosyl-L-homocysteine + H+ + L-Methionine in the cytosol. Homocysteine S-methyltransferase (EC 2.1.1.10), encoded by WP_019639064.1.
- S-Adenosyl-L-homocysteine + H2O => Adenine + S-Ribosyl-L-homocysteine in the cytosol. S-adenosylhomocysteine nucleosidase (EC 3.2.2.9), encoded by WP_019636087.1.
- ATP + H2O + L-Methionine => S-Adenosyl-L-methionine + Phosphate + Diphosphate in the cytosol. Methionine adenosyltransferase (EC 2.5.1.6), encoded by WP_019635599.1.
- H2O + L-Methionine => 2-Oxobutanoate + Ammonium + Methanethiol in the cytosol. Methionine g lyase (EC 4.4.1.11), encoded by WP_019638595.1.
- 5-Methyltetrahydrofolate + L-Homocysteine => H+ + L-Methionine + 5,6,7,8-Tetrahydrofolate in the cytosol. Methionine synthase (EC 2.1.1.13), encoded by WP_019637896.1 or WP_019638622.1 or WP_019640551.1 or (WP_019637896.1 and WP_019639064.1).
- 5-Methyltetrahydrofolate + L-Homocysteine => L-Methionine + 5,6,7,8-Tetrahydrofolate in the cytosol. METS (EC 2.1.1.13), encoded by WP_019638622.1.
- L-Cysteine + O-Succinyl-L-homoserine => L-Cystathionine + H+ + Succinate in the cytosol. O-succinylhomoserine lyase (L-cysteine) (EC 2.5.1.48), encoded by WP_019638418.1.
- L-Homoserine + Succinyl-CoA => CoA + O-Succinyl-L-homoserine in the cytosol. Homoserine O-succinyltransferase (EC 2.3.1.46), encoded by WP_026342314.1.
- Hydrogen sulfide + O-Succinyl-L-homoserine => L-Homocysteine + Succinate in the cytosol. O succinylhomoserine lyase  H2S (EC 2.5.1.-, 2.5.1.48), encoded by WP_019638418.1.
- Hydrogen sulfide + O-Succinyl-L-homoserine => H+ + L-Homocysteine + Succinate in the cytosol. O-succinylhomoserine lyase (H2S) (EC 2.5.1.48), encoded by WP_019637595.1 or WP_019638418.1.
- H2O + O-Succinyl-L-homoserine => 2-Oxobutanoate + H+ + Ammonium + Succinate in the cytosol. O succinylhomoserine lyase  elimination   reversible (EC 4.2.99.9), encoded by WP_019638418.1.